Organism: Digitaria exilis
Source: MapMan bin assignment (PLAZA 5.0)

Subgroup 1 (2):
Dexi3A01G0014550, Dexi5B01G0017700

Subgroup 2 (2):
Dexi6A01G0004910, Dexi6B01G0004550

Subgroup 3 (1):
Dexi9A01G0011680

Subgroup 4 (6):
Dexi1B01G0000610, Dexi3B01G0026020, Dexi9A01G0043140, Dexi9B01G0042360, Dexi1A01G0000720, Dexi3A01G0025350

Subgroup 5 (1):
Dexi3B01G0025820

Subgroup 6 (2):
Dexi2A01G0027770, Dexi2B01G0026380

MapMan bin: RNA processing > pre-mRNA splicing > spliceosome assembly and disassembly > RNA helicase activities
Identifier: 16.2.7.1
Parent bin: RNA processing > pre-mRNA splicing > spliceosome assembly and disassembly
Child terms with annotated genes: RNA processing > pre-mRNA splicing > spliceosome assembly and disassembly > RNA helicase activities > RNA helicase (Sub2) (2); RNA processing > pre-mRNA splicing > spliceosome assembly and disassembly > RNA helicase activities > RNA helicase (Prp5) (2); RNA processing > pre-mRNA splicing > spliceosome assembly and disassembly > RNA helicase activities > RNA helicase (Prp28) (1); RNA processing > pre-mRNA splicing > spliceosome assembly and disassembly > RNA helicase activities > RNA helicase (Brr2) (6); RNA processing > pre-mRNA splicing > spliceosome assembly and disassembly > RNA helicase activities > RNA helicase (Prp2) (1); RNA processing > pre-mRNA splicing > spliceosome assembly and disassembly > RNA helicase activities > RNA helicase (Prp16) (2)
